Type III secretion system in Oecophyllibacter saccharovorans Ha5

Genome GCF_006542375.1 (Alphaproteobacteria); 1 of 37 orthologous groups present.

- MltE, Lytic murein transglycosylase or regulatory protein (may contain LysM/invasin domain), includes type III secretion system proteins IagB/IpgF/YsaH (COG0741): E3E11_RS02015 (WP_168189182.1, 719 aa), E3E11_RS04815 (WP_141451406.1, 483 aa), E3E11_RS06590 (WP_168189221.1, 909 aa), E3E11_RS07925 (WP_141451911.1, 650 aa)
Not found in this genome: FlgN (COG3418), LcrH (COG6021), LcrQ (COG6030), SctA (COG6009), SctB (COG6010), SctD (COG6011), SctE (COG5613), SctF (COG6012), SctG (COG3126), SctI (COG6013), SctJ (COG4669), SctK (COG6014), SctL (COG1317), SctN (COG1157), SctO (COG6015), SctP (COG6016), SctQ (COG1886), SctR (COG4790), SctS (COG4794), SctT (COG4791), SctU (COG4792), SctV (COG4789), SctW (COG6017), SycN (COG6023), TyeA (COG6024), YlqH (COG2257), YopE (COG6025), YopH (COG5599), YopM (COG4886), YopP (COG6026), YopR (COG6028), YopT (COG6029), YscB (COG6020), YscE (COG6019), YscG (COG6018), YscX (COG6022)
